A KEGG organism pathway
Organism: Thalassococcus sp. S3 (Prokaryotes > Bacteria > Alphaproteobacteria > Thalassococcus)
Derived from the reference map by orthology, which does not show that the pathway is active here.

Genes
CFI11_06315: transcriptional regulator [K19290; EC 2.4.1.33]
CFI11_06495: glycosyltransferase [K19290; EC 2.4.1.33]
CFI11_06520: hypothetical protein [K19293]
cysE (CFI11_13670): serine O-acetyltransferase [K00640; EC 2.3.1.30]

Name of this pathway: Exopolysaccharide biosynthesis - Thalassococcus sp. S3
KEGG pathway thaa00543
Class: Metabolism > Glycan biosynthesis and metabolism
